A KEGG organism pathway
Organism: Arcobacter defluvii (Prokaryotes > Bacteria > Campylobacterota > Arcobacter)
Derived from the reference map by orthology, which does not show that the pathway is active here.

Reaction sequence 1
Step 1: GTP => Formamidopyrimidine nucleoside triphosphate. GTP + H2O <=> Formamidopyrimidine nucleoside triphosphate (R00428, EC 3.5.4.16). Catalysed by GTP cyclohydrolase IA: folE (ADFLV_2194); GTP cyclohydrolase I: ADFLV_2522.
Step 2: Formamidopyrimidine nucleoside triphosphate => 2,5-Diaminopyrimidine nucleoside triphosphate. Formamidopyrimidine nucleoside triphosphate + H2O <=> 2,5-Diaminopyrimidine nucleoside triphosphate + Formate (R05046, EC 3.5.4.16). Catalysed by GTP cyclohydrolase IA: folE; GTP cyclohydrolase I: ADFLV_2522.
Step 3: 2,5-Diaminopyrimidine nucleoside triphosphate <=> 2,5-Diamino-6-(5'-triphosphoryl-3',4'-trihydroxy-2'-oxopentyl)-amino-4-oxopyrimidine (R05048, EC 3.5.4.16). Catalysed by GTP cyclohydrolase IA: folE; GTP cyclohydrolase I: ADFLV_2522.
Step 4: 2,5-Diamino-6-(5'-triphosphoryl-3',4'-trihydroxy-2'-oxopentyl)-amino-4-oxopyrimidine => 7,8-Dihydroneopterin 3'-triphosphate. 7,8-Dihydroneopterin 3'-triphosphate + H2O <=> 2,5-Diamino-6-(5'-triphosphoryl-3',4'-trihydroxy-2'-oxopentyl)-amino-4-oxopyrimidine (R04639, EC 3.5.4.16). Catalysed by GTP cyclohydrolase IA: folE; GTP cyclohydrolase I: ADFLV_2522.
Step 5: 7,8-Dihydroneopterin 3'-triphosphate => 6-Carboxy-5,6,7,8-tetrahydropterin. 7,8-Dihydroneopterin 3'-triphosphate + H2O <=> 6-Carboxy-5,6,7,8-tetrahydropterin + Acetaldehyde + Triphosphate (R09959, EC 4.1.2.50). Catalysed by 6-pyruvoyltetrahydropterin/6-carboxytetrahydropterin synthase: ADFLV_2301, queD (ADFLV_2660).
Step 6: 6-Carboxy-5,6,7,8-tetrahydropterin => 7-Carboxy-7-carbaguanine. 6-Carboxy-5,6,7,8-tetrahydropterin <=> 7-Carboxy-7-carbaguanine + Ammonia (R10002, EC 4.3.99.3). Catalysed by 7-carboxy-7-deazaguanine synthase: queE (ADFLV_2661).
Step 7: 7-Carboxy-7-carbaguanine => 7-Cyano-7-carbaguanine. 2 ATP + Ammonia + 7-Carboxy-7-carbaguanine <=> 2 AMP + 2 Diphosphate + 7-Cyano-7-carbaguanine (R09978, EC 6.3.4.20). Catalysed by 7-cyano-7-deazaguanine synthase: queC (ADFLV_2659).
Step 8: 7-Cyano-7-carbaguanine => 7-Aminomethyl-7-carbaguanine. 7-Aminomethyl-7-carbaguanine + 2 NADP+ <=> 7-Cyano-7-carbaguanine + 2 NADPH + 2 H+ (R07605, EC 1.7.1.13). Catalysed by 7-cyano-7-deazaguanine reductase: queF (ADFLV_0005).

Reaction sequence 2
Step 1: GTP => (8S)-3',8-Cyclo-7,8-dihydroguanosine 5'-triphosphate. GTP + S-Adenosyl-L-methionine + Reduced acceptor <=> (8S)-3',8-Cyclo-7,8-dihydroguanosine 5'-triphosphate + 5'-Deoxyadenosine + L-Methionine + Acceptor (R09394, EC 4.1.99.22). Catalysed by GTP 3',8-cyclase: moaA (ADFLV_0506).
Step 2: (8S)-3',8-Cyclo-7,8-dihydroguanosine 5'-triphosphate => Precursor Z. (8S)-3',8-Cyclo-7,8-dihydroguanosine 5'-triphosphate + H2O <=> Precursor Z + Diphosphate (R11372, EC 4.6.1.17). Catalysed by cyclic pyranopterin monophosphate synthase: moaC (ADFLV_2898).
Step 3: Precursor Z => Molybdopterin. Precursor Z + 2 Thiocarboxy-[sulfur-carrier protein] <=> Molybdopterin + 2 Sulfur-carrier protein (R09395, EC 2.8.1.12). Catalysed by molybdopterin synthase catalytic subunit: moaE (ADFLV_2600).
Step 4: Molybdopterin => Adenylated molybdopterin. ATP + Molybdopterin <=> Diphosphate + Adenylated molybdopterin (R09726, EC 2.7.7.75). Catalysed by molybdopterin adenylyltransferase: mogA (ADFLV_1760).
Step 5: Adenylated molybdopterin => Molybdoenzyme molybdenum cofactor. Adenylated molybdopterin + Molybdate <=> Molybdoenzyme molybdenum cofactor + AMP + H2O (R09735, EC 2.10.1.1). Catalysed by molybdopterin molybdotransferase: moeA1 (ADFLV_1528), moeA2 (ADFLV_2658).

Reaction sequence 3 (genes listed for only part of it)
Step 1: GTP => Formamidopyrimidine nucleoside triphosphate. Reaction R00428 (folE, ADFLV_2522), as in step 1 of reaction sequence 1.
Step 2: Formamidopyrimidine nucleoside triphosphate => 2,5-Diaminopyrimidine nucleoside triphosphate. Reaction R05046 (folE, ADFLV_2522), as in step 2 of reaction sequence 1.
Step 3: 2,5-Diaminopyrimidine nucleoside triphosphate => 2,5-Diamino-6-(5'-triphosphoryl-3',4'-trihydroxy-2'-oxopentyl)-amino-4-oxopyrimidine. Reaction R05048 (folE, ADFLV_2522), as in step 3 of reaction sequence 1.
Step 4: 2,5-Diamino-6-(5'-triphosphoryl-3',4'-trihydroxy-2'-oxopentyl)-amino-4-oxopyrimidine => 7,8-Dihydroneopterin 3'-triphosphate. Reaction R04639 (folE, ADFLV_2522), as in step 4 of reaction sequence 1.
Step 5: 7,8-Dihydroneopterin 3'-triphosphate => Dihydroneopterin phosphate. Reaction R04638. No gene is listed for this step.
Step 6: Dihydroneopterin phosphate => 7,8-Dihydroneopterin. Reaction R04621. No gene is listed for this step.
  Alternative to steps 5-6: 7,8-Dihydroneopterin 3'-triphosphate => 7,8-Dihydroneopterin. 7,8-Dihydroneopterin 3'-triphosphate + 3 H2O <=> 7,8-Dihydroneopterin + 3 Orthophosphate (R04620, EC 3.1.3.1). Catalysed by alkaline phosphatase D: ADFLV_0490.
Step 7: 7,8-Dihydroneopterin => 6-(Hydroxymethyl)-7,8-dihydropterin. 7,8-Dihydroneopterin <=> Glycolaldehyde + 6-(Hydroxymethyl)-7,8-dihydropterin (R03504, EC 4.1.2.25). Catalysed by 7,8-dihydroneopterin aldolase/epimerase/oxygenase: folB (ADFLV_2687).
Step 8: 6-(Hydroxymethyl)-7,8-dihydropterin => 6-Hydroxymethyl-7,8-dihydropterin diphosphate. ATP + 6-(Hydroxymethyl)-7,8-dihydropterin <=> AMP + 6-Hydroxymethyl-7,8-dihydropterin diphosphate (R03503, EC 2.7.6.3). Catalysed by 2-amino-4-hydroxy-6-hydroxymethyldihydropteridine diphosphokinase: folK (ADFLV_0632).
Step 9: From the product of step 7: 6-(Hydroxymethyl)-7,8-dihydropterin => Dihydropteroate. 6-(Hydroxymethyl)-7,8-dihydropterin + 4-Aminobenzoate <=> Dihydropteroate + H2O (R03066, EC 2.5.1.15). Catalysed by dihydropteroate synthase: folP (ADFLV_1570).
Step 10: From the product of step 8: 6-Hydroxymethyl-7,8-dihydropterin diphosphate => Dihydropteroate. 6-Hydroxymethyl-7,8-dihydropterin diphosphate + 4-Aminobenzoate <=> Diphosphate + Dihydropteroate (R03067, EC 2.5.1.15). Catalysed by dihydropteroate synthase: folP.
Step 11: Dihydropteroate => Dihydrofolate. ATP + Dihydropteroate + L-Glutamate <=> ADP + Orthophosphate + Dihydrofolate (R02237, EC 6.3.2.12, 6.3.2.17). Catalysed by dihydrofolate synthase / folylpolyglutamate synthase: folC (ADFLV_0542).
Step 12: Dihydrofolate <=> Tetrahydrofolate. Reaction R00936 or R00939. No gene is listed for this step.

Further reactions
  GTP => 2,5-Diamino-6-(5-phospho-D-ribosylamino)pyrimidin-4(3H)-one. GTP + 4 H2O <=> Formate + 2,5-Diamino-6-(5-phospho-D-ribosylamino)pyrimidin-4(3H)-one + 2 Orthophosphate (R00425, EC 3.5.4.25). Catalysed by GTP cyclohydrolase II: ribA1 (ADFLV_0212), ribA2 (ADFLV_1620); 3,4-dihydroxy 2-butanone 4-phosphate synthase / GTP cyclohydrolase II: ribAB (ADFLV_1591).
  7,8-Dihydroneopterin 3'-triphosphate => 6-Pyruvoyltetrahydropterin. 7,8-Dihydroneopterin 3'-triphosphate <=> 6-Pyruvoyltetrahydropterin + Triphosphate (R04286, EC 4.2.3.12). Catalysed by 6-pyruvoyltetrahydropterin/6-carboxytetrahydropterin synthase: ADFLV_2301, queD.
  7,8-Dihydroneopterin => 7,8-Dihydroxanthopterin. 7,8-Dihydroneopterin + Oxygen <=> 7,8-Dihydroxanthopterin + Formate + Glycolaldehyde (R11037, EC 1.13.11.81). Catalysed by 7,8-dihydroneopterin aldolase/epimerase/oxygenase: folB.
  7,8-Dihydroneopterin <=> 7,8-Dihydromonapterin (R11073, EC 5.1.99.8). Catalysed by 7,8-dihydroneopterin aldolase/epimerase/oxygenase: folB.
  Tetrahydrofolate <=> THF-L-glutamate. ATP + Tetrahydrofolate + L-Glutamate <=> ADP + Orthophosphate + THF-L-glutamate (R00942, EC 6.3.2.17). Catalysed by dihydrofolate synthase / folylpolyglutamate synthase: folC.
  Molybdoenzyme molybdenum cofactor => Guanylyl molybdenum cofactor. Molybdoenzyme molybdenum cofactor + GTP <=> Guanylyl molybdenum cofactor + Diphosphate (R11581, EC 2.7.7.77). Catalysed by molybdenum cofactor guanylyltransferase: mobA (ADFLV_0260).
  Chorismate => 4-Amino-4-deoxychorismate. Chorismate + L-Glutamine <=> 4-Amino-4-deoxychorismate + L-Glutamate (R01716, EC 2.6.1.85). Catalysed by para-aminobenzoate synthetase component I: ADFLV_0412.
  4-Amino-4-deoxychorismate => 4-Aminobenzoate. 4-Amino-4-deoxychorismate <=> 4-Aminobenzoate + Pyruvate (R05553, EC 4.1.3.38). Catalysed by 4-amino-4-deoxychorismate lyase: ADFLV_0413.
  THF-polyglutamate <=> THF-polyglutamate. ATP + THF-polyglutamate(n) + L-Glutamate <=> ADP + Orthophosphate + THF-polyglutamate(n+1) (R04241, EC 6.3.2.17). Catalysed by dihydrofolate synthase / folylpolyglutamate synthase: folC.

Name of this pathway: Folate biosynthesis - Arcobacter defluvii
KEGG pathway adz00790
Class: Metabolism > Metabolism of cofactors and vitamins

Modules complete in this genome
  Molybdenum cofactor biosynthesis, GTP => molybdenum cofactor (M00880)
  PreQ1 biosynthesis, GTP => 7-Aminomethyl-7-deazaguanine (M00988)
